Organism: Sulfurovum riftiae. Proteins placed by automatic annotation (unreviewed entries).

Member: glycine hydroxymethyltransferase (EC 2.1.2.1). Genes: glyA (AS592_04180, A0A151CDB3)
  (6R)-5,10-methylene-5,6,7,8-tetrahydrofolate + glycine + H2O = (6S)-5,6,7,8-tetrahydrofolate + L-serine [RHEA:15481]
Member: methylenetetrahydrofolate reductase (NADH) (EC 1.5.1.54); methylenetetrahydrofolate reductase [NAD(P)H] (EC 1.5.1.20). Genes: AS592_11655 (A0A151CJR5)
  (6S)-5-methyl-5,6,7,8-tetrahydrofolate + NAD(+) = (6R)-5,10-methylene-5,6,7,8-tetrahydrofolate + NADH + H(+) [RHEA:19821]
Member: methylenetetrahydrofolate dehydrogenase (NADP(+)) (EC 1.5.1.5); methenyltetrahydrofolate cyclohydrolase (EC 3.5.4.9). Genes: folD (AS592_05330, A0A151CEP6)
  (6R)-5,10-methylene-5,6,7,8-tetrahydrofolate + NADP(+) = (6R)-5,10-methenyltetrahydrofolate + NADPH [RHEA:22812]
  (6R)-5,10-methenyltetrahydrofolate + H2O = (6R)-10-formyltetrahydrofolate + H(+) [RHEA:23700]

Pathway: tetrahydrofolate interconversion (one-carbon metabolism) in Sulfurovum riftiae.
